# O-Antigen nucleotide sugar biosynthesis - Loigolactobacillus coryniformis subsp. torquens
KEGG pathway lcy00541
Organism: Loigolactobacillus coryniformis subsp. torquens (Prokaryotes > Bacteria > Bacilli > Loigolactobacillus)
Derived from the reference map by orthology, which does not show that the pathway is active here.
Class: Metabolism > Glycan biosynthesis and metabolism

dTDP-L-Rha biosynthesis, Glc-1P => dTDP-L-Rha (module M00793, complete in this genome):
1. D-Glucose 1-phosphate => dTDP-glucose. dTTP + D-Glucose 1-phosphate <=> Diphosphate + dTDP-glucose (R02328, EC 2.7.7.24). Catalysed by glucose-1-phosphate thymidylyltransferase: LC20004_12645.
2. dTDP-glucose => dTDP-4-oxo-6-deoxy-D-glucose. dTDP-glucose <=> dTDP-4-oxo-6-deoxy-D-glucose + H2O (R06513, EC 4.2.1.46). Catalysed by dTDP-glucose 4,6-dehydratase: LC20004_12635.
3. dTDP-4-oxo-6-deoxy-D-glucose <=> dTDP-4-dehydro-beta-L-rhamnose (R06514, EC 5.1.3.13). Catalysed by dTDP-4-dehydrorhamnose 3,5-epimerase: LC20004_12640.
4. dTDP-4-dehydro-beta-L-rhamnose => dTDP-L-rhamnose. dTDP-L-rhamnose + NADP+ <=> dTDP-4-dehydro-beta-L-rhamnose + NADPH + H+ (R02777, EC 1.1.1.133). Catalysed by dTDP-4-dehydrorhamnose reductase: LC20004_12630.

Further reactions:
  D-Glucose 1-phosphate <=> UDP-glucose. UTP + D-Glucose 1-phosphate <=> Diphosphate + UDP-glucose (R00289, EC 2.7.7.9). Catalysed by UTP--glucose-1-phosphate uridylyltransferase: LC20004_03045, LC20004_05895.
  N-Acetyl-alpha-D-glucosamine 1-phosphate => UDP-N-acetyl-alpha-D-glucosamine. UTP + N-Acetyl-alpha-D-glucosamine 1-phosphate <=> Diphosphate + UDP-N-acetyl-alpha-D-glucosamine (R00416, EC 2.7.7.23). Catalysed by bifunctional UDP-N-acetylglucosamine pyrophosphorylase / glucosamine-1-phosphate N-acetyltransferase: LC20004_02600.

Compounds on the reference map, across all species:
UDP-glucose; UDP-N-acetyl-alpha-D-glucosamine; GDP-mannose; D-Glucose 1-phosphate; CMP-N-acetylneuraminate; UDP-glucuronate; D-Ribulose 5-phosphate; UDP-N-acetyl-D-galactosamine; N-Acetylneuraminate; D-Mannose 6-phosphate; GDP-L-fucose; CDP-glucose; D-Mannose 1-phosphate; N-Acetyl-D-mannosamine; dTDP-4-dehydro-beta-L-rhamnose; dTDP-glucose; Ferricytochrome b5; Ferrocytochrome b5; D-Arabinose 5-phosphate; UDP-N-acetyl-D-mannosamine; 3-Deoxy-D-manno-octulosonate; CDP-4-dehydro-6-deoxy-D-glucose; GDP-4-dehydro-6-deoxy-D-mannose; CDP-abequose; UDP-L-rhamnose; UDP-L-iduronate; GDP-6-deoxy-D-talose; GDP-6-deoxy-D-mannose; dTDP-6-deoxy-beta-L-talose; dTDP-L-rhamnose; N-Glycoloyl-neuraminate; CDP-3,6-dideoxy-D-glucose; CDP-3,6-dideoxy-D-mannose; CMP-N-glycoloylneuraminate; UDP-4-dehydro-6-deoxy-D-glucose; CMP-3-deoxy-D-manno-octulosonate; N-Acetyl-D-mannosamine 6-phosphate; dTDP-4-amino-4,6-dideoxy-D-glucose; CDP-4-dehydro-3,6-dideoxy-D-glucose; dTDP-4-amino-4,6-dideoxy-D-galactose; 3-Deoxy-D-manno-octulosonate 8-phosphate; N-Acetyl-alpha-D-glucosamine 1-phosphate; UDP-N-acetyl-2-amino-2-deoxy-D-glucuronate; UDP-2-acetamido-4-dehydro-2,6-dideoxyglucose; UDP-2-acetamido-4-amino-2,4,6-trideoxy-alpha-D-glucose; Sedoheptulose 7-phosphate; dTDP-4-acetamido-4,6-dideoxy-D-glucose; UDP-N-acetyl-D-mannosaminouronate; N-Acetylneuraminate 9-phosphate; ADP-D-glycero-beta-D-manno-heptose; ADP-L-glycero-beta-D-manno-heptose; dTDP-D-fucose; D-glycero-beta-D-manno-Heptose 7-phosphate; D-glycero-beta-D-manno-Heptose 1-phosphate; D-glycero-beta-D-manno-Heptose 1,7-bisphosphate; dTDP-4-oxo-6-deoxy-D-glucose; dTDP-3-oxo-6-deoxy-D-glucose; dTDP-3-amino-3,6-dideoxy-D-glucose; UDP-N-acetyl-D-galactosaminuronic acid; UDP-L-Ara4N; UDP-L-Ara4FN; UDP-L-Ara4O; Undecaprenyl phosphate alpha-L-Ara4FN; Undecaprenyl phosphate alpha-L-Ara4N; CDP-4-dehydro-3,6-dideoxy-D-glucose epimer; CDP-ascarylose; UDP-4-keto-rhamnose; UDP-2,3-diacetamido-2,3-dideoxy-alpha-D-glucuronate; UDP-2,3-diacetamido-2,3-dideoxy-alpha-D-mannuronate; UDP-2-acetamido-2,6-dideoxy-beta-L-arabino-hexos-4-ulose; D-glycero-alpha-D-manno-Heptose 7-phosphate; D-glycero-alpha-D-manno-Heptose 1,7-bisphosphate; D-glycero-alpha-D-manno-Heptose 1-phosphate; GDP-D-glycero-alpha-D-manno-heptose; dTDP-3-amino-3,6-dideoxy-alpha-D-galactopyranose; dTDP-3-dehydro-6-deoxy-alpha-D-galactopyranose; UDP-4-amino-4,6-dideoxy-N-acetyl-beta-L-altrosamine; UDP-2,4-bis(acetamido)-2,4,6-trideoxy-beta-L-altropyranose; 2,4-Bis(acetamido)-2,4,6-trideoxy-beta-L-altropyranose; Pseudaminic acid; CMP-pseudaminic acid; dTDP-3-acetamido-3,6-dideoxy-alpha-D-galactopyranose; UDP-N,N'-diacetylbacillosamine; UDP-2-acetamido-3-amino-2,3-dideoxy-alpha-D-glucuronate; UDP-2-acetamido-2-deoxy-alpha-D-ribo-hex-3-uluronate; dTDP-4-acetamido-4,6-dideoxy-alpha-D-galactose; N,N'-Diacetyllegionaminate; CMP-N,N'-diacetyllegionaminate; 2,4-Diacetamido-2,4,6-trideoxy-D-mannopyranose; GDP-4-dehydro-3,6-dideoxy-alpha-D-mannose; GDP-beta-L-colitose; GDP-4-amino-4,6-dideoxy-alpha-D-mannose; GDP-4-acetamido-4,6-dideoxy-alpha-D-mannose; dTDP-alpha-D-fucofuranose; UDP-2-acetamido-2,6-dideoxy-beta-L-talose; UDP-2-acetamido-2,6-dideoxy-beta-L-lyxo-4-hexulose; UDP-N-acetyl-beta-L-fucosamine; 3-Deoxy-D-glycero-D-galacto-non-2-ulopyranosonate; 3-Deoxy-D-glycero-D-galacto-non-2-ulopyranosonate 9-phosphate; CMP-3-deoxy-D-glycero-D-galacto-non-2-ulopyranosonate; UDP-2-acetamido-2-deoxy-alpha-D-galacturonamide; UDP-2,3-dideoxy-2-acetamido-3-acetamidino-alpha-D-mannuronic acid; UDP-2-acetamido-4-(D-alanylamino)-2,4,6-trideoxy-alpha-D-glucopyranose; UDP-2-acetamido-4-(D-alanylamino)-2,4,6-trideoxy-alpha-D-mannopyranose; 2-Acetamido-4-(D-alanylamino)-2,4,6-trideoxy-D-mannopyranose; 5-N-Acetyl-7-N-(D-alanyl)-legionaminic acid; CMP-5-N-acetyl-7-N-(D-alanyl)-legionaminic acid; UDP-2,4-diacetamido-2,4,6-trideoxy-beta-L-idose; UDP-2,4-diacetamido-2,4,6-trideoxy-beta-L-gulose; 2,4-Diacetamido-2,4,6-trideoxy-beta-L-gulose; 5,7-Diacetamido-3,5,7,9-tetradeoxy-L-glycero-D-galacto-non-2-ulosonic acid; CMP-5,7-diacetamido-3,5,7,9-tetradeoxy-L-glycero-D-galacto-non-2-ulosonic acid; dTDP-3-acetamido-3,6-dideoxy-alpha-D-glucose; UDP-2-acetamido-2,6-dideoxy-alpha-D-galactose; UDP-2-acetamido-2,6-dideoxy-alpha-D-glucose; UDP-2,6-dideoxy-2-acetamidino-beta-L-galactose; UDP-4-amino-4,6-dideoxy-N-acetyl-beta-L-idosamine; GDP-N-formyl-alpha-D-perosamine; UDP-2-acetamido-4-amino-2,4,6-trideoxy-D-galactose; UDP-2-acetamido-2-deoxy-L-altruronic acid; UDP-N-acetyl-alpha-D-xylosamine; UDP-yelosamine

Modules complete in this genome:
  dTDP-L-Rha biosynthesis, Glc-1P => dTDP-L-Rha (M00793)

Related pathways:
  Pentose phosphate pathway; Fructose and mannose metabolism; Amino sugar and nucleotide sugar metabolism
